Organism: Methylotuvimicrobium buryatense. Proteins placed by automatic annotation (unreviewed entries).

Other members. Genes: EQU24_08985 (A0A4P9UQ35)

Pathway: nitrate reduction (assimilation) (nitrogen metabolism) in Methylotuvimicrobium buryatense.
